One subsystem of Gut microbiome atlas model msp_0024, a genome-scale metabolic model of Hungatella effluvii (metagenomic species pangenome msp_0024): 11 reactions.
The model file names no subsystems; reactions are grouped by the subsystem or pathway that their identifiers have in BiGG, VMH, KEGG or MetaCyc, so a group may be only a fragment of its pathway.

reaction | equation | compartment | EC | gene rule | PMID
butyraldehyde:NAD+ oxidoreductase (CoA-acetylating) | NAD + CoA + Butanal -> NADH + H+ + Butyryl-CoA | cytosol | 1.2.1.10, 1.2.1.57 | - | -
Butanoyl-CoA:orthophosphate butanoyltransferase | Phosphate + H+ + Butyryl-CoA <-> CoA + Butanoylphosphate | cytosol | 2.3.1.19 | - | -
ATP:butyrate 1-phosphotransferase | ADP + Butanoylphosphate -> ATP + H+ + Butyrate | cytosol | 2.7.2.7 | - | -
Acetoin:NAD+ oxidoreductase | NADH + H+ + DTYL -> NAD + ACTN | cytosol | 1.1.1.5, 1.1.1.4 | - | -
(S,S)-Butane-2,3-diol:NAD+ oxidoreductase | NADH + H+ + ACTN -> NAD + (S,S)-2,3-Butanediol | cytosol | 1.1.1.76 | - | -
(R,R)-Butane-2,3-diol:NAD+ oxidoreductase | NAD + BDOH <-> NADH + H+ + ACTN | cytosol | 1.1.1.4 | - | -
rxn02527 | NADH + H+ + Butanal -> NAD + n-Butanol | cytosol | 1.1.1.- | - | -
rxn02528 | NADPH + H+ + Butanal <-> NADP + n-Butanol | cytosol | 1.1.1.- | - | -
rxn02768 | H2O + Glutaconyl-1-CoA <-> 2-Hydroxyglutaryl-CoA | cytosol | 4.2.1.- | - | -
(E)-Glutaconate CoA-transferase | Acetyl-CoA + 2-Hydroxyglutarate <-> Acetate + 2-Hydroxyglutaryl-CoA | cytosol | 2.8.3.12 | - | -
3-Butyn-1-al:NAD+ oxidoreductase | H2O + NAD + 3-Butyn-1-al -> NADH + 2 H+ + 3-Butynoate | cytosol | 1.2.1.3 | - | -

Subsystem: Butanoate metabolism